Phytyl-PP biosynthesis

Organism: Arachis duranensis
Source: Plant Reactome R-ADU-1119602; GO: phytyl diphosphate biosynthetic process (GO:0033521)

Inferred computationally, by protein orthology, from the curated rice pathway; names of forms and residue numbers follow that pathway's proteins.

Parent pathway: Secondary metabolism

Steps in order:

Reaction 1: geranylgeranyl diphosphate+NADPH->dihydrogeranylgeranyl-PP+NADP+
geranylgeranyl diphosphate + NADPH => dihydrogeranylgeranyl-PP + NADP+
Takes place in: plastid stroma
Catalysed by: Homologues of geranylgeranyl reductase (LOC_OS02G51080.1), oxidoreductase activity, acting on the CH-CH group of donors, NAD or NADP as acceptor (EC 1.3.1)
Where:
  geranylgeranyl diphosphate = 2-trans,6-trans,10-trans-geranylgeranyl diphosphate
  Homologues of geranylgeranyl reductase (LOC_OS02G51080.1) = any of Aradu.646B6, Aradu.7K822, Aradu.L6TW0
Next: step 2

Reaction 2: dihydrogeranylgeranyl-PP+NADPH->tetrahydrogeranylgeranyl-PP+NADP+
NADPH + dihydrogeranylgeranyl-PP => tetrahydrogeranylgeranyl-PP + NADP+
Takes place in: plastid stroma
Catalysed by: Homologues of geranylgeranyl reductase (LOC_OS02G51080.1), oxidoreductase activity, acting on the CH-CH group of donors, NAD or NADP as acceptor (EC 1.3.1)
Next: step 3

Reaction 3: tetrahydrogeranylgeranyl-PP+NADPH->phytyl-PP+NADP+
tetrahydrogeranylgeranyl-PP + NADPH => phytyl-PP + NADP+
Takes place in: plastid stroma
Catalysed by: Homologues of geranylgeranyl reductase (LOC_OS02G51080.1), oxidoreductase activity, acting on the CH-CH group of donors, NAD or NADP as acceptor (EC 1.3.1)
Where:
  phytyl-PP = (E)-3,7,11,15-tetramethylhexadec-2-en-1-yl diphosphate

Participating genes (3): Aradu.646B6, Aradu.7K822, Aradu.L6TW0